Styrene degradation in Acidovorax citrulli (strain AAC00-1)
Subsystem of Path2Models BMID000000140718, a genome-scale metabolic model of Acidovorax citrulli (strain AAC00-1). It holds 8 reactions and 16 genes.
The model assigns no subsystems; reactions are grouped by the KEGG pathway of their KEGG reaction, so a group may be only a fragment of its pathway. Arrows are two-way because the pipeline did not curate directions.

1. 4-Maleylacetoacetate cis-trans-isomerase, EC 5.2.1.2
   4-maleylacetoacetate <-> 4-fumarylacetoacetate(2-)  (intracellular)
   Genes: Aave_2474 or MetaCyc_GI5W_148_MONOMER or MetaCyc_GI5W_2505_MONOMER

2. 4-fumarylacetoacetate fumarylhydrolase, EC 3.7.1.2
   H2O + 4-fumarylacetoacetate(2-) <-> H(+) + acetoacetate + fumarate(2-)  (intracellular)
   Genes: Aave_0256 or Aave_0742 or MetaCyc_GI5W_147_MONOMER or MetaCyc_GI5W_744_MONOMER or MetaCyc_GI5W_2504_MONOMER or MetaCyc_GI5W_256_MONOMER

3. 2-phenylacetamide amidohydrolase, EC 3.5.1.4
   H(+) + H2O + 2-phenylacetamide <-> H(+) + NH4(+) + phenylacetate  (intracellular)
   Genes: Aave_0191

4. phenylacetonitrile aminohydrolase, EC 3.5.5.1
   2 H2O + phenylacetonitrile <-> NH4(+) + phenylacetate  (intracellular)
   Genes: Aave_4655

5. R05551, EC 3.5.1.4, 3.5.1.49
   H2O + acrylamide <-> acrylate + NH4(+)  (intracellular)
   Genes: Aave_0191 or MetaCyc_GI5W_2459_MONOMER or MetaCyc_GI5W_3861_MONOMER or MetaCyc_GI5W_3867_MONOMER or MetaCyc_GI5W_191_MONOMER or MetaCyc_GI5W_852_MONOMER

6. Acrylonitrile aminohydrolase, EC 3.5.5.1, 3.5.5.5, 3.5.5.7
   H(+) + 2 H2O + acrylonitrile <-> H(+) + acrylate + NH4(+)  (intracellular)

7. Homogentisate:oxygen 1,2-oxidoreductase (decyclizing), EC 1.13.11.5
   H(+) + 4-maleylacetoacetate <-> homogentisate + dioxygen  (intracellular)

8. acrylamide hydro-lyase, EC 4.2.1.66, 4.2.1.84
   H2O + acrylonitrile <-> acrylamide  (intracellular)